# Tyrosine metabolism - Fictibacillus tiangongensis JL2B1089
KEGG pathway ftgc00350
Organism: Fictibacillus tiangongensis JL2B1089
Genes are placed on KEGG's reference pathway by orthology. The organism may not use every step.
Only part of this genome's gene assignments is listed here.
Class: Metabolism > Amino acid metabolism

Reactions:
- L-Tyrosine <=> 3-(4-Hydroxyphenyl)pyruvate. L-Tyrosine + 2-Oxoglutarate <=> 3-(4-Hydroxyphenyl)pyruvate + L-Glutamate (R00734, EC 2.6.1.9). Catalysed by histidinol-phosphate aminotransferase: hisC (ACNJYY_12905).
